Multi-process regulation > Programmed Cell Death (PCD) system > vacuole-mediated cell death > cysteine proteinase (VPE)
Schrenkiella parvula, MapMan bin assignment (PLAZA 5.0)

Identifier: 27.2.4.1
Parent bin: Multi-process regulation > Programmed Cell Death (PCD) system > vacuole-mediated cell death

Genes assigned to this bin (5):
- Sp2g01930
- Sp3g18240
- Sp4g05830
- SpUn0059_0020
- Sp7g30720
